(R)-mevalonate biosynthesis in Zapornia atra

Class: Metabolic intermediate biosynthesis. Proteins placed by automatic annotation (unreviewed entries).

Sub-pathway: (R)-mevalonate from acetyl-CoA
Step 2 of 3: hydroxymethylglutaryl-CoA synthase (EC 2.3.3.10). Genes: Hmgcs2 (ZAPATR_R05633, A0A7L3FDZ7), Hmgcs1 (ZAPATR_R00940, A0A7L3FUW4)
  acetoacetyl-CoA + acetyl-CoA + H2O = (3S)-3-hydroxy-3-methylglutaryl-CoA + CoA + H(+) [RHEA:10188]
Step 3 of 3: hydroxymethylglutaryl-CoA reductase (NADPH) (EC 1.1.1.34). Genes: Hmgcr (ZAPATR_R05297, A0A7L3FVR9)
  (R)-mevalonate + 2 NADP(+) + CoA = (3S)-3-hydroxy-3-methylglutaryl-CoA + 2 NADPH + 2 H(+) [RHEA:15989]
